A KEGG organism pathway
Organism: Photobacterium profundum (Prokaryotes > Bacteria > other Gammaproteobacteria > Photobacterium)
Derived from the reference map by orthology, which does not show that the pathway is active here.

Genes:
- HD0172 (PBPRA0577): putative MutT/nudix family protein [K08311; EC 3.6.1.-]
- T1734 (PBPRA1186): Putative ribonuclease E [K08300; EC 3.1.26.12]
- PBPRA3542: putative ATP-dependent RNA helicase, DEAD boxfamily [K03732; EC 5.6.2.7]
- ENO (PBPRA3079): putative enolase [K01689; EC 4.2.1.11]
- C3920 (PBPRA0616): putative polyribonucleotide nucleotidyltransferase [K00962; EC 2.7.7.8]
- RHLE (PBPRA1748): putative ATP-dependent RNA helicase, DEAD boxfamily [K11927; EC 5.6.2.7]
- SF0747 (PBPRB0199): putative ATP-dependent RNA helicase [K11927; EC 5.6.2.7]
- S0788 (PBPRB1008): putative ATP-dependent RNA helicase [K11927; EC 5.6.2.7]
- RHLE (PBPRB1232): putative ATP-dependent RNA helicase RhlE [K11927; EC 5.6.2.7]
- SO3783 (PBPRB1761): putative ATP-dependent RNA helicase [K11927; EC 5.6.2.7]
- STM4368 (PBPRA3341): putative Exoribonuclease R [K12573; EC 3.1.13.1]
- PLU4523 (PBPRB0427): putative ATP-dependent RNA helicase [K05592; EC 5.6.2.7]
- S3855 (PBPRA3508): putative ATP-dependent DNA helicase RecQ [K03654; EC 5.6.2.4]
- RECQ (PBPRB0507): putative putative ATP-dependent DNA helicase RecQ [K03654; EC 5.6.2.4]
- Y0361 (PBPRA3540): putative transcription termination factor [K03628]
- PFKA (PBPRA0234): putative 6-phosphofructokinase [K00850; EC 2.7.1.11]
- PBPRA0697: putative DnaK protein [K04043]
- PBPRA1484: putative chaperone protein dnaK [K04043]
- GROEL (PBPRA3387): putative chaperonin GroEL [K04077; EC 5.6.1.7]
- HFQ (PBPRA3350): putative host factor-I [K03666]
- S2694 (PBPRA0726): putative polyphosphate kinase [K00937; EC 2.7.4.1]
- RB11047 (PBPRA0732): conserved hypothetical protein [K22468; EC 2.7.4.34]
- S0138 (PBPRA3173): putative polyA polymerase [K00970; EC 2.7.7.19]

Name of this pathway: RNA degradation - Photobacterium profundum
KEGG pathway ppr03018
Class: Genetic Information Processing > Folding, sorting and degradation
